Organism: Pusillimonas minor. Proteins placed by automatic annotation (unreviewed entries).

Sub-pathway: (S)-dihydroorotate from bicarbonate
Step 1 of 3: carbamoyl-phosphate synthase (glutamine-hydrolyzing) (EC 6.3.5.5); glutaminase (EC 3.5.1.2). Genes: carA (GTU67_10860, A0A842HQ07)
  hydrogencarbonate + L-glutamine + 2 ATP + H2O = carbamoyl phosphate + L-glutamate + 2 ADP + phosphate + 2 H(+) [RHEA:18633]
  L-glutamine + H2O = L-glutamate + NH4(+) [RHEA:15889]
Step 1 of 3: carbamoyl-phosphate synthase (glutamine-hydrolyzing) (EC 6.3.5.5); carbamoyl-phosphate synthase (ammonia) (EC 6.3.4.16). Genes: carB (GTU67_10865, A0A842HRZ1)
  hydrogencarbonate + L-glutamine + 2 ATP + H2O = carbamoyl phosphate + L-glutamate + 2 ADP + phosphate + 2 H(+) [RHEA:18633]
  hydrogencarbonate + NH4(+) + 2 ATP = carbamoyl phosphate + 2 ADP + phosphate + 2 H(+) [RHEA:18029]
Step 2 of 3: aspartate carbamoyltransferase (EC 2.1.3.2). Genes: GTU67_14715 (A0A842HU56)
  carbamoyl phosphate + L-aspartate = N-carbamoyl-L-aspartate + phosphate + H(+) [RHEA:20013]
Step 3 of 3: dihydroorotase (EC 3.5.2.3). Genes: pyrC (GTU67_10560, A0A842HSZ7)
  (S)-dihydroorotate + H2O = N-carbamoyl-L-aspartate + H(+) [RHEA:24296]

Sub-pathway: orotate from (S)-dihydroorotate (quinone route)
Step 1 of 1: dihydroorotate dehydrogenase (quinone) (EC 1.3.5.2). Genes: pyrD (GTU67_07620, A0A842HRA2)
  (S)-dihydroorotate + a quinone = orotate + a quinol [RHEA:30187]

Sub-pathway: UMP from orotate
Step 1 of 2: orotate phosphoribosyltransferase (EC 2.4.2.10). Genes: pyrE (GTU67_09280, A0A842HRW9)
  orotidine 5'-phosphate + diphosphate = orotate + 5-phospho-alpha-D-ribose 1-diphosphate [RHEA:10380]
Step 2 of 2: orotidine-5'-phosphate decarboxylase (EC 4.1.1.23). Genes: pyrF (GTU67_13400, A0A842HSZ1)
  orotidine 5'-phosphate + H(+) = UMP + CO2 [RHEA:11596]

Pathway: UMP biosynthesis via de novo pathway (pyrimidine metabolism) in Pusillimonas minor.
